Pathway: Proteasome - Ctenopharyngodon idella (grass carp)
KEGG pathway cide03050
Organism: Ctenopharyngodon idella (grass carp) (Eukaryotes > Animals > Fishes > Cypriniformes)
The steps and any description are KEGG's general ones. This genome's genes are matched to them by orthology.
Class: Genetic Information Processing > Folding, sorting and degradation

The proteasome is a protein-destroying apparatus involved in many essential cellular functions, such as regulation of cell cycle, cell differentiation, signal transduction pathways, antigen processing for appropriate immune responses, stress signaling, inflammatory responses, and apoptosis. It is capable of degrading a variety of cellular proteins in a rapid and timely fashion and most substrate proteins are modified by ubiquitin before their degradation by the proteasome. The proteasome is a large protein complex consisting of a proteolytic core called the 20S particle and ancillary factors that regulate its activity in various ways. The most common form is the 26S proteasome containing one 20S core particle and two 19S regulatory particles that enable the proteasome to degrade ubiquitinated proteins by an ATP-dependent mechanism. Another form is the immunoproteasome containing two 11S regulatory particles, PA28 alpha and PA28 beta, which are induced by interferon gamma under the conditions of intensified immune response. Other regulatory particles include PA28 gamma and PA200. Although PA28 gamma also belongs to a family of activators of the 20S proteasome, it is localized within the nucleus and forms a homoheptamer. PA28 gamma has been implicated in the regulation of cell cycle progression and apoptosis. PA200 has been identified as a large nuclear protein that stimulates proteasomal hydrolysis of peptides.

## Genes
psma1 (127506980): proteasome subunit alpha type-1 [K02725; EC 3.4.25.1]
psma3 (127498214): 20S proteasome subunit alpha 7 [K02727; EC 3.4.25.1]
psma4 (127507580): 20S proteasome subunit alpha 3 [K02728; EC 3.4.25.1]
psma5 (127522044): 20S proteasome subunit alpha 5 [K02729; EC 3.4.25.1]
127495204: proteasome subunit alpha type-6-like [K02730; EC 3.4.25.1]
psma8 (127502392): 20S proteasome subunit alpha 4 [K02731; EC 3.4.25.1]
psmb1 (127525343): 20S proteasome subunit beta 6 [K02732; EC 3.4.25.1]
psmb2 (127500912): 20S proteasome subunit beta 4 [K02734; EC 3.4.25.1]
psmb3 (127513921): 20S proteasome subunit beta 3 [K02735; EC 3.4.25.1]
psmb4 (127501518): 20S proteasome subunit beta 7 [K02736; EC 3.4.25.1]
psmb5 (127499191): 20S proteasome subunit beta 5 [K02737; EC 3.4.25.1]
127500846: proteasome subunit beta type-6-A like protein-like [K02738; EC 3.4.25.1]
127495162: 26S proteasome non-ATPase regulatory subunit 2 [K03028]
psmd14 (127522303): 26S proteasome non-ATPase regulatory subunit 14 [K03030]
psmd8 (127500251): 26S proteasome regulatory subunit N12 [K03031]
psmd1 (127521972): 26S proteasome regulatory subunit N2 [K03032]
psmd3 (127501009): 26S proteasome regulatory subunit N3 [K03033]
psmd12 (127514578): 26S proteasome regulatory subunit N5 [K03035]
psmd6 (127522387): 26S proteasome regulatory subunit N7 [K03037]
psmd7 (127516336): 26S proteasome regulatory subunit N8 [K03038]
psmd13 (127507455): 26S proteasome regulatory subunit N9 [K03039]
psmc1b (127502780): proteasome 26S subunit, ATPase 1b [K03062]
psmc4 (127496851): 26S proteasome regulatory subunit T3 [K03063]
psmc6 (127501808): 26S proteasome regulatory subunit T4 [K03064]
psmc3 (127516778): 26S proteasome regulatory subunit T5 [K03065]
psmc5 (127523419): 26S proteasome regulatory subunit T6 [K03066]
adrm1 (127504997): 26S proteasome regulatory subunit N13 [K06691]
psmd9 (127515576): 26S proteasome regulatory subunit N4 [K06693]
psme1 (127506387): proteasome activator subunit 1 (PA28 alpha) [K06696]
psme2 (127523237): proteasome activator subunit 2 (PA28 beta) [K06697]
psme3 (127523187): proteasome activator complex subunit 3 [K06698]
psme4b (127523893): proteasome activator complex subunit 4B isoform X1 [K06699]
psmf1 (127514695): proteasome inhibitor PI31 subunit [K06700]
sem1 (127501569): 26S proteasome complex subunit SEM1 [K10881]
pomp (127503377): proteasome maturation protein [K11599]
